A KEGG organism pathway
Organism: Bacillus shivajii (Prokaryotes > Bacteria > Bacilli > Bacillus)
Derived from the reference map by orthology, which does not show that the pathway is active here.
Only part of this genome's gene assignments is listed here.

Reaction sequence 1 (genes listed for only part of it):
1) L-Aspartate => 4-Phospho-L-aspartate. ATP + L-Aspartate <=> ADP + 4-Phospho-L-aspartate (R00480, EC 2.7.2.4). Catalysed by aspartate kinase: dapG (LGQ02_12430), LGQ02_15235.
2) 4-Phospho-L-aspartate => L-Aspartate 4-semialdehyde. L-Aspartate 4-semialdehyde + Orthophosphate + NADP+ <=> 4-Phospho-L-aspartate + NADPH + H+ (R02291, EC 1.2.1.11). Catalysed by aspartate-semialdehyde dehydrogenase: asd (LGQ02_12435).
3) L-Aspartate 4-semialdehyde => (2S,4S)-4-Hydroxy-2,3,4,5-tetrahydrodipicolinate. L-Aspartate 4-semialdehyde + Pyruvate <=> (2S,4S)-4-Hydroxy-2,3,4,5-tetrahydrodipicolinate + H2O (R10147, EC 4.3.3.7). Catalysed by 4-hydroxy-tetrahydrodipicolinate synthase: dapA (LGQ02_12425).
4) (2S,4S)-4-Hydroxy-2,3,4,5-tetrahydrodipicolinate => 2,3,4,5-Tetrahydrodipicolinate. 2,3,4,5-Tetrahydrodipicolinate + NAD+ + H2O <=> (2S,4S)-4-Hydroxy-2,3,4,5-tetrahydrodipicolinate + NADH + H+ (R04198, EC 1.17.1.8). Catalysed by 4-hydroxy-tetrahydrodipicolinate reductase: dapB (LGQ02_08670). Alternatively: 2,3,4,5-Tetrahydrodipicolinate + NADP+ + H2O <=> (2S,4S)-4-Hydroxy-2,3,4,5-tetrahydrodipicolinate + NADPH + H+ (R04199, EC 1.17.1.8). Catalysed by 4-hydroxy-tetrahydrodipicolinate reductase: dapB.
5) 2,3,4,5-Tetrahydrodipicolinate => N-Acetyl-L-2-amino-6-oxopimelate. 2,3,4,5-Tetrahydrodipicolinate + Acetyl-CoA + H2O <=> N-Acetyl-L-2-amino-6-oxopimelate + CoA (R04364, EC 2.3.1.89). Catalysed by tetrahydrodipicolinate N-acetyltransferase: dapD (LGQ02_13660).
6) N-Acetyl-L-2-amino-6-oxopimelate => N6-Acetyl-LL-2,6-diaminoheptanedioate. Reaction R04467.
7) N6-Acetyl-LL-2,6-diaminoheptanedioate <=> LL-2,6-Diaminoheptanedioate. N6-Acetyl-LL-2,6-diaminoheptanedioate + H2O <=> Acetate + LL-2,6-Diaminoheptanedioate (R02733, EC 3.5.1.47). Catalysed by N-acetyldiaminopimelate deacetylase: LGQ02_13655.
8) LL-2,6-Diaminoheptanedioate <=> meso-2,6-Diaminoheptanedioate (R02735, EC 5.1.1.7). Catalysed by diaminopimelate epimerase: dapF (LGQ02_17215).
9) meso-2,6-Diaminoheptanedioate => L-Lysine. meso-2,6-Diaminoheptanedioate <=> L-Lysine + CO2 (R00451, EC 4.1.1.20). Catalysed by diaminopimelate decarboxylase: lysA (LGQ02_08140).

Reaction sequence 2 (genes listed for only part of it):
1) L-Aspartate => 4-Phospho-L-aspartate. Reaction R00480 (dapG, LGQ02_15235), as in step 1 of reaction sequence 1.
2) 4-Phospho-L-aspartate => L-Aspartate 4-semialdehyde. Reaction R02291 (asd), as in step 2 of reaction sequence 1.
3) L-Aspartate 4-semialdehyde => (2S,4S)-4-Hydroxy-2,3,4,5-tetrahydrodipicolinate. Reaction R10147 (dapA), as in step 3 of reaction sequence 1.
4) (2S,4S)-4-Hydroxy-2,3,4,5-tetrahydrodipicolinate => 2,3,4,5-Tetrahydrodipicolinate. Reaction R04198 (dapB), as in step 4 of reaction sequence 1. Alternatively: Reaction R04199 (dapB), as in step 4 of reaction sequence 1.
5) 2,3,4,5-Tetrahydrodipicolinate => N-Succinyl-2-L-amino-6-oxoheptanedioate. Reaction R04365.
6) N-Succinyl-2-L-amino-6-oxoheptanedioate <=> N-Succinyl-LL-2,6-diaminoheptanedioate. N-Succinyl-LL-2,6-diaminoheptanedioate + 2-Oxoglutarate <=> N-Succinyl-2-L-amino-6-oxoheptanedioate + L-Glutamate (R04475, EC 2.6.1.17). Catalysed by acetylornithine/N-succinyldiaminopimelate aminotransferase: LGQ02_04220.
7) N-Succinyl-LL-2,6-diaminoheptanedioate => LL-2,6-Diaminoheptanedioate. N-Succinyl-LL-2,6-diaminoheptanedioate + H2O <=> Succinate + LL-2,6-Diaminoheptanedioate (R02734, EC 3.5.1.18). Catalysed by succinyl-diaminopimelate desuccinylase: pepV (LGQ02_11150), LGQ02_13755, pepV (LGQ02_16025).
8) LL-2,6-Diaminoheptanedioate <=> meso-2,6-Diaminoheptanedioate. Reaction R02735 (dapF), as in step 8 of reaction sequence 1.
9) meso-2,6-Diaminoheptanedioate => L-Lysine. Reaction R00451 (lysA), as in step 9 of reaction sequence 1.

Further reactions:
* meso-2,6-Diaminoheptanedioate => UDP-N-acetylmuramoyl-L-alanyl-gamma-D-glutamyl-meso-2,6-diaminopimelate. ATP + UDP-N-acetylmuramoyl-L-alanyl-D-glutamate + meso-2,6-Diaminoheptanedioate <=> ADP + Orthophosphate + UDP-N-acetylmuramoyl-L-alanyl-gamma-D-glutamyl-meso-2,6-diaminopimelate (R02788, EC 6.3.2.13). Catalysed by UDP-N-acetylmuramoyl-L-alanyl-D-glutamate--2,6-diaminopimelate ligase: LGQ02_13285.
* UDP-N-acetylmuramoyl-L-alanyl-gamma-D-glutamyl-meso-2,6-diaminopimelate => UDP-N-acetylmuramoyl-L-alanyl-D-glutamyl-6-carboxy-L-lysyl-D-alanyl-D-alanine. ATP + UDP-N-acetylmuramoyl-L-alanyl-gamma-D-glutamyl-meso-2,6-diaminopimelate + D-Alanyl-D-alanine <=> ADP + Orthophosphate + UDP-N-acetylmuramoyl-L-alanyl-D-glutamyl-6-carboxy-L-lysyl-D-alanyl-D-alanine (R04617, EC 6.3.2.10). Catalysed by UDP-N-acetylmuramoyl-tripeptide--D-alanyl-D-alanine ligase: LGQ02_13280, LGQ02_16430.
* L-Homoserine <=> L-Aspartate 4-semialdehyde. L-Homoserine + NAD+ <=> L-Aspartate 4-semialdehyde + NADH + H+ (R01773, EC 1.1.1.3). Catalysed by homoserine dehydrogenase: LGQ02_07915, LGQ02_10990, LGQ02_16255.
* L-Homoserine <=> L-Aspartate 4-semialdehyde. L-Homoserine + NADP+ <=> L-Aspartate 4-semialdehyde + NADPH + H+ (R01775, EC 1.1.1.3). Catalysed by homoserine dehydrogenase: LGQ02_07915, LGQ02_10990, LGQ02_16255.

The pathway described above: Lysine biosynthesis - Bacillus shivajii
KEGG pathway bshi00300
Class: Metabolism > Amino acid metabolism

Modules complete in this genome:
* Lysine biosynthesis, acetyl-DAP pathway, aspartate => lysine (M00525)
